One subsystem of EMBL GEMs Marinomonas posidonica IVIA Po 181, a genome-scale metabolic model of Marinomonas posidonica IVIA Po 181: 126 reactions and 15 genes.
The model file names no subsystems; reactions are grouped by the subsystem or pathway that their identifiers have in BiGG, VMH, KEGG or MetaCyc, so a group may be only a fragment of its pathway.

- 2-Acyl-sn-glycero-3-phosphoglycerol (n-C14:1) + ATP + Tetradecenoate (n-C14:1) -> AMP + Phosphatidylglycerol (ditetradec-7-enoyl, n-C14:1) + Diphosphate in the cytosol. 2-acyl-glycerophospho-glycerol acyltransferase (n-C14:1), no gene assigned.
- Dodecanoyl-ACP (n-C12:0ACP) + H+ + Phosphate -> Acyl carrier protein + Dodecanoly-phosphate (n-C12:0) in the cytosol. Acyl-(acyl carrier protein):phosphate acyltransferase (C12:0), encoded by WP_013796370.1 or (WP_013796367.1 and WP_013796370.1).
- Dodecanoly-phosphate (n-C12:0) + Glycerol 3-phosphate -> 1-dodecanoyl-sn-glycerol 3-phosphate + H+ + Phosphate in the cytosol. Acyl-phosphate:glycerol-3-phosphate acyltransferase (C12:0), no gene assigned.
- 1-dodecanoyl-sn-glycerol 3-phosphate + Dodecanoyl-ACP (n-C12:0ACP) -> Acyl carrier protein + 1,2-didodecanoyl-sn-glycerol 3-phosphate in the cytosol. 1-tetradecanoyl-sn-glycerol 3-phosphate O-acyltransferase (n-C12:0) (EC 2.3.1.51), encoded by WP_013794801.1 or WP_013795095.1 or WP_013797799.1.
- CTP + H+ + 1,2-didodecanoyl-sn-glycerol 3-phosphate -> CDP-1,2-didodecanoylglycerol + Diphosphate in the cytosol. CDP-diacylglycerol synthetase (n-C12:0) (EC 2.7.7.41), no gene assigned.
- CDP-1,2-didodecanoylglycerol + Glycerol 3-phosphate -> CMP + H+ + Phosphatidylglycerophosphate (didodecanoyl, n-C12:0) in the cytosol. Phosphatidylglycerol synthase (n-C12:0) (EC 2.7.8.5), encoded by WP_013795518.1.
- H2O + Phosphatidylglycerophosphate (didodecanoyl, n-C12:0) -> Phosphatidylglycerol (didodecanoyl, n-C12:0) + Phosphate in the cytosol. Phosphatidylglycerol phosphate phosphatase (n-C14:0) (EC 3.1.3.27), encoded by WP_013794817.1.
- CDP-1,2-didodecanoylglycerol + L-Serine -> CMP + H+ + Phosphatidylserine (didodecanoyl, n-C12:0) in the cytosol. Phosphatidylserine syntase (n-C12:0) (EC 2.7.8.8), encoded by WP_013797078.1 or WP_041651681.1.
- H+ + Phosphatidylserine (didodecanoyl, n-C12:0) -> CO2 + Phosphatidylethanolamine (didodecanoyl, n-C12:0) in the cytosol. Phosphatidylserine decarboxylase (n-C12:0) (EC 4.1.1.65), encoded by WP_013795945.1.
- H2O + 1,2-didodecanoyl-sn-glycerol 3-phosphate -> 1,2-Diacyl-sn-glycerol (didodecanoyl, n-C12:0) + Phosphate in the cytosol. Phosphatidate phosphatase (n-C12:0), no gene assigned.
- 1,2-Diacyl-sn-glycerol (didodecanoyl, n-C12:0) + ATP -> ADP + H+ + 1,2-didodecanoyl-sn-glycerol 3-phosphate in the cytosol. Diacylglycerol kinase (n-C12:0), encoded by WP_013797790.1.
- H+ + Myristoyl-ACP (n-C14:0ACP) + Phosphate -> Acyl carrier protein + Tetradecanoyl-phosphate (n-C14:0) in the cytosol. Acyl-(acyl carrier protein):phosphate acyltransferase (C14:0), encoded by WP_013796370.1 or (WP_013796367.1 and WP_013796370.1).
- Glycerol 3-phosphate + Tetradecanoyl-phosphate (n-C14:0) -> 1-tetradecanoyl-sn-glycerol 3-phosphate + H+ + Phosphate in the cytosol. Acyl-phosphate:glycerol-3-phosphate acyltransferase (C14:0), no gene assigned.
- 1-tetradecanoyl-sn-glycerol 3-phosphate + Myristoyl-ACP (n-C14:0ACP) -> Acyl carrier protein + 1,2-ditetradecanoyl-sn-glycerol 3-phosphate in the cytosol. 1-tetradecanoyl-sn-glycerol 3-phosphate O-acyltransferase (n-C14:0) (EC 2.3.1.51), encoded by WP_013794801.1 or WP_013795095.1 or WP_013797799.1.
- CTP + H+ + 1,2-ditetradecanoyl-sn-glycerol 3-phosphate -> CDP-1,2-ditetradecanoylglycerol + Diphosphate in the cytosol. CDP-diacylglycerol synthetase (n-C14:0) (EC 2.7.7.41), no gene assigned.
- CDP-1,2-ditetradecanoylglycerol + Glycerol 3-phosphate -> CMP + H+ + Phosphatidylglycerophosphate (ditetradecanoyl, n-C14:0) in the cytosol. Phosphatidylglycerol synthase (n-C14:0), no gene assigned.
- H2O + Phosphatidylglycerophosphate (ditetradecanoyl, n-C14:0) -> Phosphatidylglycerol (ditetradecanoyl, n-C14:0) + Phosphate in the cytosol. Phosphatidylglycerol phosphate phosphatase (n-C14:0), no gene assigned.
- CDP-1,2-ditetradecanoylglycerol + L-Serine -> CMP + H+ + Phosphatidylserine (ditetradecanoyl, n-C14:0) in the cytosol. Phosphatidylserine syntase (n-C14:0), encoded by WP_041651681.1.
- H+ + Phosphatidylserine (ditetradecanoyl, n-C14:0) -> CO2 + Phosphatidylethanolamine (ditetradecanoyl, n-C14:0) in the cytosol. Phosphatidylserine decarboxylase (n-C14:0), no gene assigned.
- H2O + 1,2-ditetradecanoyl-sn-glycerol 3-phosphate -> 1,2-Diacyl-sn-glycerol (ditetradecanoyl, n-C14:0) + Phosphate in the cytosol. Phosphatidate phosphatase (n-C14:0), no gene assigned.
- 1,2-Diacyl-sn-glycerol (ditetradecanoyl, n-C14:0) + ATP -> ADP + H+ + 1,2-ditetradecanoyl-sn-glycerol 3-phosphate in the cytosol. Diacylglycerol kinase (n-C14:0), encoded by WP_013797790.1.
- H+ + Phosphate + Cis-tetradec-7-enoyl-[acyl-carrier protein] (n-C14:1) -> Acyl carrier protein + Tetradecanoyl-phosphate (n-C14:1) in the cytosol. Acyl-(acyl carrier protein):phosphate acyltransferase (C14:1), encoded by WP_013796370.1 or (WP_013796367.1 and WP_013796370.1).
- Glycerol 3-phosphate + Tetradecanoyl-phosphate (n-C14:1) -> 1-tetradec-7-enoyl-sn-glycerol 3-phosphate + H+ + Phosphate in the cytosol. Acyl-phosphate:glycerol-3-phosphate acyltransferase (C14:1), no gene assigned.
- 1-tetradec-7-enoyl-sn-glycerol 3-phosphate + Cis-tetradec-7-enoyl-[acyl-carrier protein] (n-C14:1) -> Acyl carrier protein + 1,2-ditetradec-7-enoyl-sn-glycerol 3-phosphate in the cytosol. 1-tetradec-7-enoyl-sn-glycerol 3-phosphate O-acyltransferase (n-C14:1) (EC 2.3.1.51), encoded by WP_013794801.1 or WP_013797799.1.
- CTP + H+ + 1,2-ditetradec-7-enoyl-sn-glycerol 3-phosphate -> CDP-1,2-ditetradec-7-enoylglycerol + Diphosphate in the cytosol. CDP-diacylglycerol synthetase (n-C14:1) (EC 2.7.7.41), no gene assigned.
- CDP-1,2-ditetradec-7-enoylglycerol + Glycerol 3-phosphate -> CMP + H+ + Phosphatidylglycerophosphate (ditetradec-7-enoyl, n-C14:1) in the cytosol. Phosphatidylglycerol synthase (n-C14:1), no gene assigned.
- CDP-1,2-ditetradec-7-enoylglycerol + L-Serine -> CMP + H+ + Phosphatidylserine (ditetradec-7-enoyl, n-C14:1) in the cytosol. Phosphatidylserine syntase (n-C14:1), encoded by WP_041651681.1.
- H+ + Phosphatidylserine (ditetradec-7-enoyl, n-C14:1) -> CO2 + Phosphatidylethanolamine (ditetradec-7-enoyl, n-C14:1) in the cytosol. Phosphatidylserine decarboxylase (n-C14:1), no gene assigned.
- H2O + 1,2-ditetradec-7-enoyl-sn-glycerol 3-phosphate -> 1,2-Diacyl-sn-glycerol (ditetradec-7-enoyl, n-C14:1) + Phosphate in the cytosol. Phosphatidate phosphatase (n-C14:1), no gene assigned.
- 1,2-Diacyl-sn-glycerol (ditetradec-7-enoyl, n-C14:1) + ATP -> ADP + H+ + 1,2-ditetradec-7-enoyl-sn-glycerol 3-phosphate in the cytosol. Diacylglycerol kinase (n-C14:1), encoded by WP_013797790.1.
- H+ + Palmitoyl-ACP (n-C16:0ACP) + Phosphate -> Acyl carrier protein + Hexadecanoyl-phosphate (n-C16:0) in the cytosol. Acyl-(acyl carrier protein):phosphate acyltransferase (C16:0), encoded by WP_013796370.1 or (WP_013796367.1 and WP_013796370.1).
- Glycerol 3-phosphate + Hexadecanoyl-phosphate (n-C16:0) -> 1-hexadecanoyl-sn-glycerol 3-phosphate + H+ + Phosphate in the cytosol. Acyl-phosphate:glycerol-3-phosphate acyltransferase (C16:0), no gene assigned.
- 1-hexadecanoyl-sn-glycerol 3-phosphate + Palmitoyl-ACP (n-C16:0ACP) -> Acyl carrier protein + 1,2-dihexadecanoyl-sn-glycerol 3-phosphate in the cytosol. 1-hexadecanoyl-sn-glycerol 3-phosphate O-acyltransferase (n-C16:0) (EC 2.3.1.51), encoded by WP_013794801.1 or WP_013795095.1 or WP_013797799.1.
- CTP + H+ + 1,2-dihexadecanoyl-sn-glycerol 3-phosphate -> CDP-1,2-dihexadecanoylglycerol + Diphosphate in the cytosol. CDP-diacylglycerol synthetase (n-C16:0) (EC 2.7.7.41), no gene assigned.
- CDP-1,2-dihexadecanoylglycerol + Myo-Inositol -> CMP + H+ + Phosphatidyl 1D myo inositol in the cytosol. CDPPT160, no gene assigned.
- CDP-1,2-dihexadecanoylglycerol + Glycerol 3-phosphate -> CMP + H+ + Phosphatidylglycerophosphate (dihexadecanoyl, n-C16:0) in the cytosol. Phosphatidylglycerol synthase (n-C16:0) (EC 2.7.8.5), encoded by WP_013795518.1.
- H2O + Phosphatidylglycerophosphate (dihexadecanoyl, n-C16:0) -> Phosphatidylglycerol (dihexadecanoyl, n-C16:0) + Phosphate in the cytosol. Phosphatidylglycerol phosphate phosphatase (n-C16:0) (EC 3.1.3.27), encoded by WP_013794817.1.
- CDP-1,2-dihexadecanoylglycerol + L-Serine -> CMP + H+ + Phosphatidylserine (dihexadecanoyl, n-C16:0) in the cytosol. Phosphatidylserine syntase (n-C16:0) (EC 2.7.8.8), encoded by WP_013797078.1 or WP_041651681.1.
- H+ + Phosphatidylserine (dihexadecanoyl, n-C16:0) -> CO2 + Phosphatidylethanolamine (dihexadecanoyl, n-C16:0) in the cytosol. Phosphatidylserine decarboxylase (n-C16:0) (EC 4.1.1.65), encoded by WP_013795945.1.
- H+ + Cis-hexadec-9-enoyl-[acyl-carrier protein] (n-C16:1) + Phosphate -> Acyl carrier protein + Hexadecanoyl-phosphate (n-C16:1) in the cytosol. Acyl-(acyl carrier protein):phosphate acyltransferase (C16:1), encoded by WP_013796370.1 or (WP_013796367.1 and WP_013796370.1).
- Glycerol 3-phosphate + Hexadecanoyl-phosphate (n-C16:1) -> 1-hexadec-9-enoyl-sn-glycerol 3-phosphate + H+ + Phosphate in the cytosol. Acyl-phosphate:glycerol-3-phosphate acyltransferase (C16:1), no gene assigned.
- 1-hexadec-9-enoyl-sn-glycerol 3-phosphate + Cis-hexadec-9-enoyl-[acyl-carrier protein] (n-C16:1) -> Acyl carrier protein + 1,2-dihexadec-9-enoyl-sn-glycerol 3-phosphate in the cytosol. 1-hexadec-7-enoyl-sn-glycerol 3-phosphate O-acyltransferase (n-C16:1) (EC 2.3.1.51), encoded by WP_013794801.1 or WP_013795095.1 or WP_013797799.1.
- CTP + H+ + 1,2-dihexadec-9-enoyl-sn-glycerol 3-phosphate -> CDP-1,2-dihexadec-9-enoylglycerol + Diphosphate in the cytosol. CDP-diacylglycerol synthetase (n-C16:1) (EC 2.7.7.41), no gene assigned.
- CDP-1,2-dihexadec-9-enoylglycerol + Glycerol 3-phosphate -> CMP + H+ + Phosphatidylglycerophosphate (dihexadec-9-enoyl, n-C16:1) in the cytosol. Phosphatidylglycerol synthase (n-C16:1) (EC 2.7.8.5), encoded by WP_013795518.1.
- H2O + Phosphatidylglycerophosphate (dihexadec-9-enoyl, n-C16:1) -> Phosphatidylglycerol (dihexadec-9-enoyl, n-C16:1) + Phosphate in the cytosol. Phosphatidylglycerol phosphate phosphatase (n-C16:1) (EC 3.1.3.27), encoded by WP_013794817.1.
- CDP-1,2-dihexadec-9-enoylglycerol + L-Serine -> CMP + H+ + Phosphatidylserine (dihexadec-9-enoyl, n-C16:1) in the cytosol. Phosphatidylserine syntase (n-C16:1) (EC 2.7.8.8), encoded by WP_013797078.1 or WP_041651681.1.
- H+ + Phosphatidylserine (dihexadec-9-enoyl, n-C16:1) -> CO2 + Phosphatidylethanolamine (dihexadec-9enoyl, n-C16:1) in the cytosol. Phosphatidylserine decarboxylase (n-C16:1) (EC 4.1.1.65), encoded by WP_013795945.1.
- H2O + 1,2-dihexadec-9-enoyl-sn-glycerol 3-phosphate -> 1,2-Diacyl-sn-glycerol (dihexadec-9-enoyl, n-C16:1) + Phosphate in the cytosol. Phosphatidate phosphatase (n-C16:1), no gene assigned.
- 1,2-Diacyl-sn-glycerol (dihexadec-9-enoyl, n-C16:1) + ATP -> ADP + H+ + 1,2-dihexadec-9-enoyl-sn-glycerol 3-phosphate in the cytosol. Diacylglycerol kinase (n-C16:1), encoded by WP_013797790.1.
- H+ + Octadecanoyl-ACP (n-C18:0ACP) + Phosphate -> Acyl carrier protein + Octadecanoyl-phosphate (n-C18:0) in the cytosol. Acyl-(acyl carrier protein):phosphate acyltransferase (C18:0), encoded by WP_013796370.1 or (WP_013796367.1 and WP_013796370.1).
- Glycerol 3-phosphate + Octadecanoyl-phosphate (n-C18:0) -> 1-octadecanoyl-sn-glycerol 3-phosphate + H+ + Phosphate in the cytosol. Acyl-phosphate:glycerol-3-phosphate acyltransferase (C18:0), no gene assigned.
- 1-octadecanoyl-sn-glycerol 3-phosphate + Octadecanoyl-ACP (n-C18:0ACP) -> Acyl carrier protein + 1,2-dioctadecanoyl-sn-glycerol 3-phosphate in the cytosol. 1-octadecanoyl-sn-glycerol 3-phosphate O-acyltransferase (n-C18:0) (EC 2.3.1.51), encoded by WP_013794801.1 or WP_013795095.1 or WP_013797799.1.
- CTP + H+ + 1,2-dioctadecanoyl-sn-glycerol 3-phosphate -> CDP-1,2-dioctadecanoylglycerol + Diphosphate in the cytosol. CDP-diacylglycerol synthetase (n-C18:0) (EC 2.7.7.41), no gene assigned.
- CDP-1,2-dioctadecanoylglycerol + Glycerol 3-phosphate -> CMP + H+ + Phosphatidylglycerophosphate (dioctadecanoyl, n-C18:0) in the cytosol. Phosphatidylglycerol synthase (n-C18:0) (EC 2.7.8.5), encoded by WP_013795518.1.
- H2O + Phosphatidylglycerophosphate (dioctadecanoyl, n-C18:0) -> Phosphatidylglycerol (dioctadecanoyl, n-C18:0) + Phosphate in the cytosol. Phosphatidylglycerol phosphate phosphatase (n-C18:0) (EC 3.1.3.27), encoded by WP_013794817.1.
- CDP-1,2-dioctadecanoylglycerol + L-Serine -> CMP + H+ + Phosphatidylserine (dioctadecanoyl, n-C18:0) in the cytosol. Phosphatidylserine syntase (n-C18:0) (EC 2.7.8.8), encoded by WP_013797078.1 or WP_041651681.1.
- H+ + Phosphatidylserine (dioctadecanoyl, n-C18:0) -> CO2 + Phosphatidylethanolamine (dioctadecanoyl, n-C18:0) in the cytosol. Phosphatidylserine decarboxylase (n-C18:0) (EC 4.1.1.65), encoded by WP_013795945.1.
- H2O + 1,2-dioctadecanoyl-sn-glycerol 3-phosphate -> 1,2-Diacyl-sn-glycerol (dioctadecanoyl, n-C18:0) + Phosphate in the cytosol. Phosphatidate phosphatase (n-C18:0), no gene assigned.
- 1,2-Diacyl-sn-glycerol (dioctadecanoyl, n-C18:0) + ATP -> ADP + H+ + 1,2-dioctadecanoyl-sn-glycerol 3-phosphate in the cytosol. Diacylglycerol kinase (n-C18:0), encoded by WP_013797790.1.
- H+ + Cis-octadec-11-enoyl-[acyl-carrier protein] (n-C18:1) + Phosphate -> Acyl carrier protein + Octadecanoyl-phosphate (n-C18:1) in the cytosol. Acyl-(acyl carrier protein):phosphate acyltransferase (C18:1), encoded by WP_013796370.1 or (WP_013796367.1 and WP_013796370.1).
- Glycerol 3-phosphate + Octadecanoyl-phosphate (n-C18:1) -> 1-octadec-11-enoyl-sn-glycerol 3-phosphate + H+ + Phosphate in the cytosol. Acyl-phosphate:glycerol-3-phosphate acyltransferase (C18:1), no gene assigned.
- 1-octadec-11-enoyl-sn-glycerol 3-phosphate + Cis-octadec-11-enoyl-[acyl-carrier protein] (n-C18:1) -> Acyl carrier protein + 1,2-dioctadec-11-enoyl-sn-glycerol 3-phosphate in the cytosol. 1-octadec-7-enoyl-sn-glycerol 3-phosphate O-acyltransferase (n-C18:1) (EC 2.3.1.51), encoded by WP_013794801.1 or WP_013795095.1 or WP_013797799.1.
- CTP + H+ + 1,2-dioctadec-11-enoyl-sn-glycerol 3-phosphate -> CDP-1,2-dioctadec-11-enoylglycerol + Diphosphate in the cytosol. CDP-diacylglycerol synthetase (n-C18:1) (EC 2.7.7.41), no gene assigned.
- CDP-1,2-dioctadec-11-enoylglycerol + Glycerol 3-phosphate -> CMP + H+ + Phosphatidylglycerophosphate (dioctadec-11-enoyl, n-C18:1) in the cytosol. Phosphatidylglycerol synthase (n-C18:1) (EC 2.7.8.5), encoded by WP_013795518.1.
- H2O + Phosphatidylglycerophosphate (dioctadec-11-enoyl, n-C18:1) -> Phosphatidylglycerol (dioctadec-11-enoyl, n-C18:1) + Phosphate in the cytosol. Phosphatidylglycerol phosphate phosphatase (n-C18:1) (EC 3.1.3.27), encoded by WP_013794817.1.
- CDP-1,2-dioctadec-11-enoylglycerol + L-Serine -> CMP + H+ + Phosphatidylserine (dioctadec-11-enoyl, n-C18:1) in the cytosol. Phosphatidylserine syntase (n-C18:1) (EC 2.7.8.8), encoded by WP_013797078.1 or WP_041651681.1.
- H+ + Phosphatidylserine (dioctadec-11-enoyl, n-C18:1) -> CO2 + Phosphatidylethanolamine (dioctadec-11-enoyl, n-C18:1) in the cytosol. Phosphatidylserine decarboxylase (n-C18:1) (EC 4.1.1.65), encoded by WP_013795945.1.
- H2O + 1,2-dioctadec-11-enoyl-sn-glycerol 3-phosphate -> 1,2-Diacyl-sn-glycerol (dioctadec-11-enoyl, n-C18:1) + Phosphate in the cytosol. Phosphatidate phosphatase (n-C18:1), no gene assigned.
- 1,2-Diacyl-sn-glycerol (dioctadec-11-enoyl, n-C18:1) + ATP -> ADP + H+ + 1,2-dioctadec-11-enoyl-sn-glycerol 3-phosphate in the cytosol. Diacylglycerol kinase (n-C18:1), encoded by WP_013797790.1.
- 1,2-Diacyl-sn-glycerol (dihexadecanoyl, n-C16:0) + ATP -> ADP + H+ + 1,2-dihexadecanoyl-sn-glycerol 3-phosphate in the cytosol. Diacylglycerol kinase (n-C16:0) (EC 2.7.1.107), encoded by WP_013797790.1.
- Sn-Glycero-3-phosphocholine + H2O -> Choline + Glycerol 3-phosphate + H+ in the cytosol. Glycerophosphodiester phosphodiesterase (Glycerophosphocholine) (EC 3.1.4.46), encoded by WP_013797545.1.
- Glycerol 3-phosphate + NAD+ <-> Dihydroxyacetone phosphate + H+ + NADH in the cytosol. Glycerol-3-phosphate dehydrogenase (NAD) (EC 1.1.1.94), encoded by WP_013795797.1.
- Sn-Glycero-3-phosphoethanolamine + H2O -> Ethanolamine + Glycerol 3-phosphate + H+ in the cytosol. Glycerophosphodiester phosphodiesterase (Glycerophosphoethanolamine) (EC 3.1.4.46), encoded by WP_013797545.1.
- Glycerophosphoserine + H2O -> Glycerol 3-phosphate + H+ + L-Serine in the cytosol. Glycerophosphodiester phosphodiesterase (Glycerophosphoserine) (EC 3.1.4.46), encoded by WP_013797545.1.
- Glycerophosphoglycerol + H2O -> Glycerol + Glycerol 3-phosphate + H+ in the cytosol. Glycerophosphodiester phosphodiesterase (Glycerophosphoglycerol) (EC 3.1.4.46), encoded by WP_013797545.1.
- Sn-Glycero-3-phospho-1-inositol + H2O -> Glycerol 3-phosphate + H+ + Myo-Inositol in the cytosol. Glycerophosphodiester phosphodiesterase (Glycerophosphoinositol) (EC 3.1.4.44), encoded by WP_013797545.1.
- H2O + Phosphatidylglycerophosphate (didodecanoyl, n-C12:0) -> Phosphatidylglycerol (didodecanoyl, n-C12:0) + Phosphate in the periplasm. Phosphatidylglycerol phosphate phosphatase (periplasm, n-C14:0) (EC 3.1.3.27), encoded by WP_013794817.1.
- H2O + Phosphatidylglycerol (didodecanoyl, n-C12:0) -> 1-Acyl-sn-glycero-3-phosphoglycerol (n-C12:0) + Dodecanoate (n-C12:0) + H+ in the periplasm. Phospholipase A2 (phosphatidylglycerol, n-C12:0) (periplasm), encoded by WP_013795467.1.
- 1-Acyl-sn-glycero-3-phosphoglycerol (n-C12:0) + H2O -> Dodecanoate (n-C12:0) + Glycerophosphoglycerol + H+ in the periplasm. Lysophospholipase L1 (2-acylglycerophosphoglycerol, n-C12:0) (periplasm), encoded by WP_013796261.1.
- H2O + Phosphatidylglycerophosphate (ditetradecanoyl, n-C14:0) -> Phosphatidylglycerol (ditetradecanoyl, n-C14:0) + Phosphate in the periplasm. Phosphatidylglycerol phosphate phosphatase (periplasm, n-C14:0), no gene assigned.
- H2O + Phosphatidylglycerol (ditetradecanoyl, n-C14:0) -> 1-Acyl-sn-glycero-3-phosphoglycerol (n-C14:0) + H+ + Tetradecanoate (n-C14:0) in the periplasm. Phospholipase A2 (phosphatidylglycerol, n-C14:0) (periplasm), encoded by WP_013795467.1.
- 1-Acyl-sn-glycero-3-phosphoglycerol (n-C14:0) + H2O -> Glycerophosphoglycerol + H+ + Tetradecanoate (n-C14:0) in the periplasm. Lysophospholipase L1 (2-acylglycerophosphoglycerol, n-C14:0) (periplasm), encoded by WP_013796261.1.
- H2O + Phosphatidylglycerophosphate (ditetradec-7-enoyl, n-C14:1) -> Phosphatidylglycerol (ditetradec-7-enoyl, n-C14:1) + Phosphate in the periplasm. Phosphatidylglycerol phosphate phosphatase (periplasm, n-C14:1), no gene assigned.
- H2O + Phosphatidylglycerol (ditetradec-7-enoyl, n-C14:1) -> 2-Acyl-sn-glycero-3-phosphoglycerol (n-C14:1) + H+ + Tetradecenoate (n-C14:1) in the periplasm. Phospholipase A1 (phosphatidylglycerol, n-C14:1) (periplasm), encoded by WP_013795467.1.
- H2O + Phosphatidylglycerol (ditetradec-7-enoyl, n-C14:1) -> 1-Acyl-sn-glycero-3-phosphoglycerol (n-C14:1) + H+ + Tetradecenoate (n-C14:1) in the periplasm. Phospholipase A2 (phosphatidylglycerol, n-C14:1) (periplasm), encoded by WP_013795467.1.
- 1-Acyl-sn-glycero-3-phosphoglycerol (n-C14:1) + H2O -> Glycerophosphoglycerol + H+ + Tetradecenoate (n-C14:1) in the periplasm. Lysophospholipase L1 (2-acylglycerophosphoglycerol, n-C14:1) (periplasm), encoded by WP_013796261.1.
- H2O + Phosphatidylglycerophosphate (dihexadecanoyl, n-C16:0) -> Phosphatidylglycerol (dihexadecanoyl, n-C16:0) + Phosphate in the periplasm. Phosphatidylglycerol phosphate phosphatase (periplasm, n-C16:0) (EC 3.1.3.27), encoded by WP_013794817.1.
- H2O + Phosphatidylglycerol (dihexadecanoyl, n-C16:0) -> 1-Acyl-sn-glycero-3-phosphoglycerol (n-C16:0) + H+ + Hexadecanoate (n-C16:0) in the periplasm. Phospholipase A2 (phosphatidylglycerol, n-C16:0) (periplasm), encoded by WP_013795467.1.
- 1-Acyl-sn-glycero-3-phosphoglycerol (n-C16:0) + H2O -> Glycerophosphoglycerol + H+ + Hexadecanoate (n-C16:0) in the periplasm. Lysophospholipase L1 (2-acylglycerophosphoglycerol, n-C16:0) (periplasm), encoded by WP_013796261.1.
- H2O + Phosphatidylglycerophosphate (dihexadec-9-enoyl, n-C16:1) -> Phosphatidylglycerol (dihexadec-9-enoyl, n-C16:1) + Phosphate in the periplasm. Phosphatidylglycerol phosphate phosphatase (periplasm, n-C16:1) (EC 3.1.3.27), encoded by WP_013794817.1.
- H2O + Phosphatidylglycerol (dihexadec-9-enoyl, n-C16:1) -> 1-Acyl-sn-glycero-3-phosphoglycerol (n-C16:1) + H+ + Hexadecenoate (n-C16:1) in the periplasm. Phospholipase A2 (phosphatidylglycerol, n-C16:1) (periplasm), encoded by WP_013795467.1.
- 1-Acyl-sn-glycero-3-phosphoglycerol (n-C16:1) + H2O -> Glycerophosphoglycerol + H+ + Hexadecenoate (n-C16:1) in the periplasm. Lysophospholipase L1 (2-acylglycerophosphoglycerol, n-C16:1) (periplasm), encoded by WP_013796261.1.
- H2O + Phosphatidylglycerophosphate (dioctadecanoyl, n-C18:0) -> Phosphatidylglycerol (dioctadecanoyl, n-C18:0) + Phosphate in the periplasm. Phosphatidylglycerol phosphate phosphatase (periplasm, n-C18:0) (EC 3.1.3.27), encoded by WP_013794817.1.
- H2O + Phosphatidylglycerol (dioctadecanoyl, n-C18:0) -> 1-Acyl-sn-glycero-3-phosphoglycerol (n-C18:0) + H+ + Octadecanoate (n-C18:0) in the periplasm. Phospholipase A2 (phosphatidylglycerol, n-C18:0) (periplasm), encoded by WP_013795467.1.
- 1-Acyl-sn-glycero-3-phosphoglycerol (n-C18:0) + H2O -> Glycerophosphoglycerol + H+ + Octadecanoate (n-C18:0) in the periplasm. Lysophospholipase L1 (2-acylglycerophosphoglycerol, n-C18:0) (periplasm), encoded by WP_013796261.1.
- H2O + Phosphatidylglycerophosphate (dioctadec-11-enoyl, n-C18:1) -> Phosphatidylglycerol (dioctadec-11-enoyl, n-C18:1) + Phosphate in the periplasm. Phosphatidylglycerol phosphate phosphatase (periplasm, n-C18:1) (EC 3.1.3.27), encoded by WP_013794817.1.
- H2O + Phosphatidylglycerol (dioctadec-11-enoyl, n-C18:1) -> 1-Acyl-sn-glycero-3-phosphoglycerol (n-C18:1) + H+ + Octadecenoate (n-C18:1) in the periplasm. Phospholipase A2 (phosphatidylglycerol, n-C18:1) (periplasm), encoded by WP_013795467.1.
- 1-Acyl-sn-glycero-3-phosphoglycerol (n-C18:1) + H2O -> Glycerophosphoglycerol + H+ + Octadecenoate (n-C18:1) in the periplasm. Lysophospholipase L1 (2-acylglycerophosphoglycerol, n-C18:1) (periplasm), encoded by WP_013796261.1.
- H2O + 1,2-didodecanoyl-sn-glycerol 3-phosphate -> 1-dodecanoyl-sn-glycerol 3-phosphate + Dodecanoate (n-C12:0) + H+ in the periplasm. Phospholipase A2 (phosphatidate, n-C12:0) (periplasm) (EC 3.1.1.4), encoded by WP_013795467.1.
- 1-dodecanoyl-sn-glycerol 3-phosphate + H2O -> Dodecanoate (n-C12:0) + Glycerol 3-phosphate + H+ in the periplasm. Lysophospholipase L1 (2-acylglycerophosphotidate, n-C12:0) (periplasm) (EC 3.1.1.5), encoded by WP_013796261.1.
- H2O + 1,2-ditetradecanoyl-sn-glycerol 3-phosphate -> 1-tetradecanoyl-sn-glycerol 3-phosphate + H+ + Tetradecanoate (n-C14:0) in the periplasm. Phospholipase A2 (phosphatidate, n-C14:0) (periplasm) (EC 3.1.1.4), encoded by WP_013795467.1.
- 1-tetradecanoyl-sn-glycerol 3-phosphate + H2O -> Glycerol 3-phosphate + H+ + Tetradecanoate (n-C14:0) in the periplasm. Lysophospholipase L1 (2-acylglycerophosphotidate, n-C14:0) (periplasm) (EC 3.1.1.5), encoded by WP_013796261.1.
- H2O + 1,2-ditetradec-7-enoyl-sn-glycerol 3-phosphate -> 1-tetradec-7-enoyl-sn-glycerol 3-phosphate + H+ + Tetradecenoate (n-C14:1) in the periplasm. Phospholipase A2 (phosphatidate, n-C14:1) (periplasm) (EC 3.1.1.4), encoded by WP_013795467.1.
- 1-tetradec-7-enoyl-sn-glycerol 3-phosphate + H2O -> Glycerol 3-phosphate + H+ + Tetradecenoate (n-C14:1) in the periplasm. Lysophospholipase L1 (2-acylglycerophosphotidate, n-C14:1) (periplasm) (EC 3.1.1.5), encoded by WP_013796261.1.
- H2O + 1,2-dihexadecanoyl-sn-glycerol 3-phosphate -> 1-hexadecanoyl-sn-glycerol 3-phosphate + H+ + Hexadecanoate (n-C16:0) in the periplasm. Phospholipase A2 (phosphatidate, n-C16:0) (periplasm) (EC 3.1.1.4), encoded by WP_013795467.1.
- 1-hexadecanoyl-sn-glycerol 3-phosphate + H2O -> Glycerol 3-phosphate + H+ + Hexadecanoate (n-C16:0) in the periplasm. Lysophospholipase L1 (2-acylglycerophosphotidate, n-C16:0) (periplasm) (EC 3.1.1.5), encoded by WP_013796261.1.
- H2O + 1,2-dihexadec-9-enoyl-sn-glycerol 3-phosphate -> 1-hexadec-9-enoyl-sn-glycerol 3-phosphate + H+ + Hexadecenoate (n-C16:1) in the periplasm. Phospholipase A2 (phosphatidate, n-C16:1) (periplasm), encoded by WP_013795467.1.
- 1-hexadec-9-enoyl-sn-glycerol 3-phosphate + H2O -> Glycerol 3-phosphate + H+ + Hexadecenoate (n-C16:1) in the periplasm. Lysophospholipase L1 (2-acylglycerophosphotidate, n-C16:1) (periplasm), encoded by WP_013796261.1.
- H2O + 1,2-dioctadecanoyl-sn-glycerol 3-phosphate -> 1-octadecanoyl-sn-glycerol 3-phosphate + H+ + Octadecanoate (n-C18:0) in the periplasm. Phospholipase A2 (phosphatidate, n-C18:0) (periplasm) (EC 3.1.1.4), encoded by WP_013795467.1.
- 1-octadecanoyl-sn-glycerol 3-phosphate + H2O -> Glycerol 3-phosphate + H+ + Octadecanoate (n-C18:0) in the periplasm. Lysophospholipase L1 (2-acylglycerophosphotidate, n-C18:0) (periplasm) (EC 3.1.1.5), encoded by WP_013796261.1.
- H2O + 1,2-dioctadec-11-enoyl-sn-glycerol 3-phosphate -> 1-octadec-11-enoyl-sn-glycerol 3-phosphate + H+ + Octadecenoate (n-C18:1) in the periplasm. Phospholipase A2 (phosphatidate, n-C18:1) (periplasm), encoded by WP_013795467.1.
- 1-octadec-11-enoyl-sn-glycerol 3-phosphate + H2O -> Glycerol 3-phosphate + H+ + Octadecenoate (n-C18:1) in the periplasm. Lysophospholipase L1 (2-acylglycerophosphotidate, n-C18:1) (periplasm), encoded by WP_013796261.1.
- H2O + Phosphatidylethanolamine (didodecanoyl, n-C12:0) -> 1-Acyl-sn-glycero-3-phosphoethanolamine (n-C12:0) + Dodecanoate (n-C12:0) + H+ in the periplasm. Phospholipase A2 (phosphatidylethanolamine, n-C12:0) (periplasm), encoded by WP_013795467.1.
- 1-Acyl-sn-glycero-3-phosphoethanolamine (n-C12:0) + H2O -> Dodecanoate (n-C12:0) + Sn-Glycero-3-phosphoethanolamine + H+ in the periplasm. Lysophospholipase L1 (2-acylglycerophosphoethanolamine, n-C12:0) (periplasm), encoded by WP_013796261.1.
- H2O + Phosphatidylethanolamine (ditetradecanoyl, n-C14:0) -> 1-Acyl-sn-glycero-3-phosphoethanolamine (n-C14:0) + H+ + Tetradecanoate (n-C14:0) in the periplasm. Phospholipase A2 (phosphatidylethanolamine, n-C14:0) (periplasm), encoded by WP_013795467.1.
- 1-Acyl-sn-glycero-3-phosphoethanolamine (n-C14:0) + H2O -> Sn-Glycero-3-phosphoethanolamine + H+ + Tetradecanoate (n-C14:0) in the periplasm. Lysophospholipase L1 (2-acylglycerophosphoethanolamine, n-C14:0) (periplasm), encoded by WP_013796261.1.
- H2O + Phosphatidylethanolamine (ditetradec-7-enoyl, n-C14:1) -> 1-Acyl-sn-glycero-3-phosphoethanolamine (n-C14:1) + H+ + Tetradecenoate (n-C14:1) in the periplasm. Phospholipase A2 (phosphatidylethanolamine, n-C14:1) (periplasm), encoded by WP_013795467.1.
- 1-Acyl-sn-glycero-3-phosphoethanolamine (n-C14:1) + H2O -> Sn-Glycero-3-phosphoethanolamine + H+ + Tetradecenoate (n-C14:1) in the periplasm. Lysophospholipase L1 (2-acylglycerophosphoethanolamine, n-C14:1) (periplasm), encoded by WP_013796261.1.
- H2O + Phosphatidylethanolamine (dihexadecanoyl, n-C16:0) -> 1-Acyl-sn-glycero-3-phosphoethanolamine (n-C16:0) + H+ + Hexadecanoate (n-C16:0) in the periplasm. Phospholipase A2 (phosphatidylethanolamine, n-C16:0) (periplasm), encoded by WP_013795467.1.
- 1-Acyl-sn-glycero-3-phosphoethanolamine (n-C16:0) + H2O -> Sn-Glycero-3-phosphoethanolamine + H+ + Hexadecanoate (n-C16:0) in the periplasm. Lysophospholipase L1 (2-acylglycerophosphoethanolamine, n-C16:0) (periplasm), encoded by WP_013796261.1.
- H2O + Phosphatidylethanolamine (dihexadec-9enoyl, n-C16:1) -> 1-Acyl-sn-glycero-3-phosphoethanolamine (n-C16:1) + H+ + Hexadecenoate (n-C16:1) in the periplasm. Phospholipase A2 (phosphatidylethanolamine, n-C16:1) (periplasm), encoded by WP_013795467.1.
- 1-Acyl-sn-glycero-3-phosphoethanolamine (n-C16:1) + H2O -> Sn-Glycero-3-phosphoethanolamine + H+ + Hexadecenoate (n-C16:1) in the periplasm. Lysophospholipase L1 (2-acylglycerophosphoethanolamine, n-C16:1) (periplasm), encoded by WP_013796261.1.
- H2O + Phosphatidylethanolamine (dioctadecanoyl, n-C18:0) -> 1-Acyl-sn-glycero-3-phosphoethanolamine (n-C18:0) + H+ + Octadecanoate (n-C18:0) in the periplasm. Phospholipase A2 (phosphatidylethanolamine, n-C18:0) (periplasm), encoded by WP_013795467.1.
- 1-Acyl-sn-glycero-3-phosphoethanolamine (n-C18:0) + H2O -> Sn-Glycero-3-phosphoethanolamine + H+ + Octadecanoate (n-C18:0) in the periplasm. Lysophospholipase L1 (2-acylglycerophosphoethanolamine, n-C18:0) (periplasm), encoded by WP_013796261.1.
- H2O + Phosphatidylethanolamine (dioctadec-11-enoyl, n-C18:1) -> 1-Acyl-sn-glycero-3-phosphoethanolamine (n-C18:1) + H+ + Octadecenoate (n-C18:1) in the periplasm. Phospholipase A2 (phosphatidylethanolamine, n-C18:1) (periplasm), encoded by WP_013795467.1.
- 1-Acyl-sn-glycero-3-phosphoethanolamine (n-C18:1) + H2O -> Sn-Glycero-3-phosphoethanolamine + H+ + Octadecenoate (n-C18:1) in the periplasm. Lysophospholipase L1 (2-acylglycerophosphoethanolamine, n-C18:1) (periplasm), encoded by WP_013796261.1.

Genes: WP_013796370.1, WP_013796367.1, WP_013794801.1, WP_013795095.1, WP_013797799.1, WP_013797790.1, WP_013795797.1, WP_013797545.1, WP_013796261.1, WP_013794817.1, WP_013795518.1, WP_013795467.1, WP_013795945.1, WP_013797078.1, WP_041651681.1

Subsystem: Glycerophospholipid metabolism